L-arginine biosynthesis in Thermosynechococcus sichuanensis E542

Class: Amino-acid biosynthesis. Proteins placed by automatic annotation (unreviewed entries).

Sub-pathway: N(2)-acetyl-L-ornithine from L-glutamate
Step 1 of 4: amino-acid N-acetyltransferase (EC 2.3.1.1); glutamate N-acetyltransferase (EC 2.3.1.35). Genes: argJ (D3A95_05975, A0A7D6IQN8)
  L-glutamate + acetyl-CoA = N-acetyl-L-glutamate + CoA + H(+) [RHEA:24292]
  N(2)-acetyl-L-ornithine + L-glutamate = N-acetyl-L-glutamate + L-ornithine [RHEA:15349]
Step 2 of 4: acetylglutamate kinase (EC 2.7.2.8). Genes: argB (D3A95_12980, A0A7D6INB1)
  N-acetyl-L-glutamate + ATP = N-acetyl-L-glutamyl 5-phosphate + ADP [RHEA:14629]
Step 3 of 4: N-acetyl-gamma-glutamyl-phosphate reductase (EC 1.2.1.38). Genes: argC (D3A95_07495, A0A7D6EVW1)
  N-acetyl-L-glutamate 5-semialdehyde + phosphate + NADP(+) = N-acetyl-L-glutamyl 5-phosphate + NADPH + H(+) [RHEA:21588]
Step 4 of 4: acetylornithine transaminase (EC 2.6.1.11). Genes: argD (D3A95_00350, A0A7D6F3V3)
  N(2)-acetyl-L-ornithine + 2-oxoglutarate = N-acetyl-L-glutamate 5-semialdehyde + L-glutamate [RHEA:18049]

Sub-pathway: carbamoyl phosphate from bicarbonate
Step 1 of 1: carbamoyl-phosphate synthase (glutamine-hydrolyzing) (EC 6.3.5.5). Genes: carA (D3A95_11760, A0A3B7MGC7)
  hydrogencarbonate + L-glutamine + 2 ATP + H2O = carbamoyl phosphate + L-glutamate + 2 ADP + phosphate + 2 H(+) [RHEA:18633]
  L-glutamine + H2O = L-glutamate + NH4(+) [RHEA:15889]
Step 1 of 1: carbamoyl-phosphate synthase (glutamine-hydrolyzing) (EC 6.3.5.5); carbamoyl-phosphate synthase (ammonia) (EC 6.3.4.16). Genes: carB (D3A95_08935, A0A7D6J0M4)
  hydrogencarbonate + L-glutamine + 2 ATP + H2O = carbamoyl phosphate + L-glutamate + 2 ADP + phosphate + 2 H(+) [RHEA:18633]
  hydrogencarbonate + NH4(+) + 2 ATP = carbamoyl phosphate + 2 ADP + phosphate + 2 H(+) [RHEA:18029]

Sub-pathway: L-arginine from L-ornithine and carbamoyl phosphate
Step 2 of 3: argininosuccinate synthase (EC 6.3.4.5). Genes: argG (D3A95_11485, A0A7D6IQP6)
  L-citrulline + L-aspartate + ATP = 2-(N(omega)-L-arginino)succinate + AMP + diphosphate + H(+) [RHEA:10932]
Step 3 of 3: argininosuccinate lyase (EC 4.3.2.1). Genes: argH (D3A95_05510, A0A7D6J4P4)
  2-(N(omega)-L-arginino)succinate = fumarate + L-arginine [RHEA:24020]
